Pathway: Propanoate metabolism - Planococcus faecalis
KEGG pathway pfae00640
Organism: Planococcus faecalis (Prokaryotes > Bacteria > Bacilli > Planococcus)
Genes are placed on KEGG's reference pathway by orthology. The organism may not use every step.
Class: Metabolism > Carbohydrate metabolism

Propanoyl-CoA metabolism, propanoyl-CoA => succinyl-CoA (module M00741, partly present):
(1) Propanoyl-CoA => (S)-Methylmalonyl-CoA. ATP + Propanoyl-CoA + HCO3- <=> ADP + Orthophosphate + (S)-Methylmalonyl-CoA (R01859, EC 6.4.1.3). Catalysed by propionyl-CoA carboxylase beta subunit: AJGP001_08075.
(2) (S)-Methylmalonyl-CoA <=> (R)-Methylmalonyl-CoA. (R)-Methylmalonyl-CoA <=> (S)-Methylmalonyl-CoA (R02765, EC 5.1.99.1). Catalysed by methylmalonyl-CoA/ethylmalonyl-CoA epimerase: AJGP001_08070.
(3) (R)-Methylmalonyl-CoA <=> Succinyl-CoA (R00833, EC 5.4.99.2). Catalysed by methylmalonyl-CoA mutase: AJGP001_08045, AJGP001_08050.

Further reactions:
* Propanoyl-CoA <=> Propenoyl-CoA. Electron-transferring flavoprotein + Propanoyl-CoA <=> Reduced electron-transferring flavoprotein + Propenoyl-CoA (R04432, EC 1.3.8.1). Catalysed by butyryl-CoA dehydrogenase: AJGP001_14050.
* Oxaloacetate + Propanoyl-CoA <=> 2-Methylcitrate. 2-Methylcitrate + CoA <=> Propanoyl-CoA + Oxaloacetate + H2O (R00931, EC 2.3.3.5). Catalysed by 2-methylcitrate synthase: AJGP001_06750.
* (Z)-But-2-ene-1,2,3-tricarboxylate <=> (2S,3R)-3-Hydroxybutane-1,2,3-tricarboxylate. (2S,3R)-3-Hydroxybutane-1,2,3-tricarboxylate <=> (Z)-But-2-ene-1,2,3-tricarboxylate + H2O (R04425, EC 4.2.1.99). Catalysed by aconitate hydratase A / 2-methylisocitrate dehydratase: AJGP001_08195.
* (2S,3R)-3-Hydroxybutane-1,2,3-tricarboxylate <=> Succinate. (2S,3R)-3-Hydroxybutane-1,2,3-tricarboxylate <=> Pyruvate + Succinate (R00409, EC 4.1.3.30). Catalysed by isocitrate/methylisocitrate lyase: AJGP001_08980.
* Propanoyl-CoA <=> Propionyladenylate. Propionyladenylate + CoA <=> AMP + Propanoyl-CoA (R00926, EC 6.2.1.1). Catalysed by acetyl-CoA synthetase: AJGP001_06545, AJGP001_06610.
* Propionyladenylate <=> Propanoate. ATP + Propanoate <=> Diphosphate + Propionyladenylate (R01354, EC 6.2.1.1). Catalysed by acetyl-CoA synthetase: AJGP001_06545, AJGP001_06610.
* Thiamin diphosphate + 2-Oxobutanoate => 2-(alpha-Hydroxypropyl)thiamine diphosphate. 2-Oxobutanoate + Thiamin diphosphate <=> 2-(alpha-Hydroxypropyl)thiamine diphosphate + CO2 (R10996, EC 1.2.4.4). Catalysed by 2-oxoisovalerate dehydrogenase E1 component subunit alpha: AJGP001_08030; 2-oxoisovalerate dehydrogenase E1 component subunit beta: AJGP001_08035.
* 2-(alpha-Hydroxypropyl)thiamine diphosphate + Enzyme N6-(lipoyl)lysine <=> Enzyme N6-(S-propyldihydrolipoyl)lysine + Thiamin diphosphate (R10997, EC 1.2.4.4). Catalysed by 2-oxoisovalerate dehydrogenase E1 component subunit alpha: AJGP001_08030; 2-oxoisovalerate dehydrogenase E1 component subunit beta: AJGP001_08035.
* Enzyme N6-(S-propyldihydrolipoyl)lysine => Enzyme N6-(dihydrolipoyl)lysine + Propanoyl-CoA. Propanoyl-CoA + Enzyme N6-(dihydrolipoyl)lysine <=> CoA + Enzyme N6-(S-propyldihydrolipoyl)lysine (R10998, EC 2.3.1.168). Catalysed by 2-oxoisovalerate dehydrogenase E2 component (dihydrolipoyl transacylase): AJGP001_08040.
* Enzyme N6-(dihydrolipoyl)lysine => Enzyme N6-(lipoyl)lysine. Enzyme N6-(dihydrolipoyl)lysine + NAD+ <=> Enzyme N6-(lipoyl)lysine + NADH + H+ (R07618, EC 1.8.1.4). Catalysed by dihydrolipoyl dehydrogenase: AJGP001_08025, AJGP001_11970.
* Propenoyl-CoA => Propanoyl-CoA. Propanoyl-CoA + NADP+ <=> Propenoyl-CoA + NADPH + H+ (R00919, EC 1.3.1.-). Catalysed by acrylyl-CoA reductase (NADPH): AJGP001_15830.
* Acetyl-CoA => Malonyl-CoA. ATP + Acetyl-CoA + HCO3- <=> ADP + Orthophosphate + Malonyl-CoA (R00742, EC 6.4.1.2). Catalysed by acetyl-CoA carboxylase, biotin carboxylase subunit: AJGP001_07935, AJGP001_11765; acetyl-CoA carboxylase carboxyl transferase subunit alpha: AJGP001_06730; acetyl-CoA carboxylase carboxyl transferase subunit beta: AJGP001_06725; acetyl-CoA carboxylase biotin carboxyl carrier protein: AJGP001_07930, AJGP001_11760.
* Succinate <=> Succinyl-CoA. ATP + Succinate + CoA <=> ADP + Orthophosphate + Succinyl-CoA (R00405, EC 6.2.1.5). Catalysed by succinyl-CoA synthetase alpha subunit: AJGP001_11355; succinyl-CoA synthetase beta subunit: AJGP001_11360.
* Glycerone phosphate => Methylglyoxal. Glycerone phosphate <=> Methylglyoxal + Orthophosphate (R01016, EC 4.2.3.3). Catalysed by methylglyoxal synthase: AJGP001_10280.
* (S)-Lactaldehyde <=> Methylglyoxal. (S)-Lactaldehyde + NADP+ <=> Methylglyoxal + NADPH + H+ (R02260, EC 1.1.1.283). Catalysed by methylglyoxal/glyoxal reductase: AJGP001_05175.
